L-phenylalanine degradation in Allocatelliglobosispora scoriae

Class: Amino-acid degradation. Proteins placed by automatic annotation (unreviewed entries).

Other members. Genes: F4553_004103 (A0A841BR61)
